# Galactose metabolism - Francisella adeliensis
KEGG pathway fad00052
Organism: Francisella adeliensis (Prokaryotes > Bacteria > other Gammaproteobacteria > Francisella)
Derived from the reference map by orthology, which does not show that the pathway is active here.
Class: Metabolism > Carbohydrate metabolism

Galactose degradation, Leloir pathway, galactose => alpha-D-glucose-1P (module M00632, complete in this genome)
1) D-Galactose <=> alpha-D-Galactose (R10619, EC 5.1.3.3). Catalysed by aldose 1-epimerase: CDH04_05875.
2) alpha-D-Galactose => alpha-D-Galactose 1-phosphate. ATP + alpha-D-Galactose <=> ADP + alpha-D-Galactose 1-phosphate (R01092, EC 2.7.1.6). Catalysed by galactokinase: CDH04_04655.
3) alpha-D-Galactose 1-phosphate + UDP-glucose <=> UDP-alpha-D-galactose + D-Glucose 1-phosphate. UDP-glucose + alpha-D-Galactose 1-phosphate <=> D-Glucose 1-phosphate + UDP-alpha-D-galactose (R00955, EC 2.7.7.12). Catalysed by UDPglucose--hexose-1-phosphate uridylyltransferase: CDH04_04660.
4) UDP-alpha-D-galactose <=> UDP-glucose. UDP-glucose <=> UDP-alpha-D-galactose (R00291, EC 5.1.3.2). Catalysed by UDP-glucose 4-epimerase: galE (CDH04_04375), CDH04_04420.

Further reactions
- alpha-D-Glucose <=> alpha-D-Glucose 6-phosphate. ATP + alpha-D-Glucose <=> ADP + alpha-D-Glucose 6-phosphate (R01786, EC 2.7.1.2). Catalysed by glucokinase: glk (CDH04_01805); glucokinase: CDH04_06150.
- Galactan => D-Galactose. Galactan + H2O <=> D-Galactose + Galactan (R01105, EC 3.2.1.23). Catalysed by beta-galactosidase: CDH04_02345.
- Sucrose => D-Glucose + D-Fructose. Sucrose + H2O <=> D-Fructose + D-Glucose (R00801, EC 3.2.1.20, 3.2.1.26). Catalysed by alpha-glucosidase: CDH04_02130; beta-fructofuranosidase: CDH04_06035.
- Raffinose => Melibiose. Raffinose + H2O <=> Melibiose + D-Fructose (R02410, EC 3.2.1.26). Catalysed by beta-fructofuranosidase: CDH04_06035.
- Stachyose => D-Gal alpha 1->6D-Gal alpha 1->6D-Glucose. Stachyose + H2O <=> D-Gal alpha 1->6D-Gal alpha 1->6D-Glucose + D-Fructose (R03635, EC 3.2.1.26). Catalysed by beta-fructofuranosidase: CDH04_06035.
- D-Glucose 1-phosphate <=> UDP-glucose. UTP + D-Glucose 1-phosphate <=> Diphosphate + UDP-glucose (R00289, EC 2.7.7.9). Catalysed by UTP--glucose-1-phosphate uridylyltransferase: galU (CDH04_03190).
- D-Glucose 1-phosphate <=> alpha-D-Glucose 6-phosphate (R00959, EC 5.4.2.2). Catalysed by phosphoglucomutase: CDH04_05010.

Modules complete in this genome
- Galactose degradation, Leloir pathway, galactose => alpha-D-glucose-1P (M00632)
- UDP-Gal biosynthesis, Gal => UDP-Gal (M00554)
